# Nucleotide metabolism > pyrimidines > catabolism > pseudouridine catabolic pathway > pseudouridine monophosphate glycosylase (PUMY)

Organism: Coffea canephora
Source: MapMan bin assignment (PLAZA 5.0)

Genes assigned to this bin (1):
- Cc01_g05890

Identifier: 6.2.4.7.2
Parent bin: Nucleotide metabolism > pyrimidines > catabolism > pseudouridine catabolic pathway
